Organism: Zoysia japonica ssp. nagirizaki
Source: MapMan bin assignment (PLAZA 5.0)

Genes assigned to this bin (3):
- Zjn_sc00071.1.g00320.1.sm.mkhc
- Zjn_sc00097.1.g01300.1.sm.mkhc
- Zjn_sc00150.1.g00540.1.sm.mkhc

MapMan bin: Protein biosynthesis > mRNA quality control > Exon Junction complex (EJC) > core components > component Magoh
Identifier: 17.3.1.1.2
Parent bin: Protein biosynthesis > mRNA quality control > Exon Junction complex (EJC) > core components
